Glycine and Serine Metabolism in Acetobacter orientalis 21F 2
Subsystem of EMBL GEMs Acetobacter orientalis 21F 2, a genome-scale metabolic model of Acetobacter orientalis 21F 2. It holds 9 reactions and 7 genes.
The model file names no subsystems; reactions are grouped by the subsystem or pathway that their identifiers have in BiGG, VMH, KEGG or MetaCyc, so a group may be only a fragment of its pathway.

1. D-serine dehydrogenase
   NADP+ + D-Serine <-> 2-Aminomalonate semialdehyde + H+ + NADPH  (cytosol)
   Genes: WP_048839871.1

2. L-serine dehydrogenase, EC 1.1.1.276
   NADP+ + L-Serine <-> 2-Aminomalonate semialdehyde + H+ + NADPH  (cytosol)
   Genes: WP_048839871.1

3. Glycerate kinase, EC 2.7.1.31
   ATP + (R)-Glycerate -> D-Glycerate 2-phosphate + ADP + H+  (cytosol)
   Genes: WP_048839960.1

4. Phosphoglycerate dehydrogenase, EC 1.1.1.95
   3-Phospho-D-glycerate + NAD+ -> 3-Phosphohydroxypyruvate + H+ + NADH  (cytosol)
   Genes: serA

5. Phosphoserine transaminase, EC 2.6.1.52
   3-Phosphohydroxypyruvate + L-Glutamate -> 2-Oxoglutarate + O-Phospho-L-serine  (cytosol)
   Genes: WP_048840831.1

6. Phosphoserine phosphatase (L-serine), EC 3.1.3.3
   H2O + O-Phospho-L-serine -> Phosphate + L-Serine  (cytosol)
   Genes: serB

7. Glycine hydroxymethyltransferase, reversible, EC 2.1.2.1
   L-Serine + 5,6,7,8-Tetrahydrofolate <-> Glycine + H2O + 5,10-Methylenetetrahydrofolate  (cytosol)
   Genes: glyA

8. Glycine C-acetyltransferase, EC 2.3.1.37
   Acetyl-CoA + Glycine <-> L-2-Amino-3-oxobutanoate + CoA  (cytosol)

9. L-serine deaminase, EC 4.3.1.19
   L-Serine -> Ammonium + Pyruvate  (cytosol)
   Genes: WP_048841232.1